Organism: Pseudodonghicola xiamenensis. Proteins placed by automatic annotation (unreviewed entries).

Member: 3-deoxy-8-phosphooctulonate synthase (EC 2.5.1.55). Genes: kdsA (GCM10010961_39080, A0A8J3MDY9)
  D-arabinose 5-phosphate + phosphoenolpyruvate + H2O = 3-deoxy-alpha-D-manno-2-octulosonate-8-phosphate + phosphate [RHEA:14053]

Pathway: lipopolysaccharide biosynthesis (bacterial outer membrane biogenesis) in Pseudodonghicola xiamenensis.
